N(7)-methylguanine-tRNA biosynthesis in Apilactobacillus ozensis DSM 23829 = JCM 17196

Class: tRNA modification. Proteins placed by automatic annotation (unreviewed entries).

Member: tRNA (guanine(46)-N(7))-methyltransferase (EC 2.1.1.33). Genes: trmB (FD06_GL000258, A0A0R2AVG1)
  guanosine(46) in tRNA + S-adenosyl-L-methionine = N(7)-methylguanosine(46) in tRNA + S-adenosyl-L-homocysteine [RHEA:42708]
